# mTOR signaling pathway - Solea senegalensis (Senegalese sole)
KEGG pathway ssen04150
Organism: Solea senegalensis (Senegalese sole) (Eukaryotes > Animals > Fishes > other Teleostei)
Projected from a reference pathway through KEGG orthologs, so not all of it need apply to this organism.
Class: Environmental Information Processing > Signal transduction

The mammalian (mechanistic) target of rapamycin (mTOR) is a highly conserved serine/threonine protein kinase, which exists in two complexes termed mTOR complex 1 (mTORC1) and 2 (mTORC2). mTORC1 contains mTOR, Raptor, PRAS40, Deptor, mLST8, Tel2 and Tti1. mTORC1 is activated by the presence of growth factors, amino acids, energy status, stress and oxygen levels to regulate several biological processes, including lipid metabolism, autophagy, protein synthesis and ribosome biogenesis. On the other hand, mTORC2, which consists of mTOR, mSin1, Rictor, Protor, Deptor, mLST8, Tel2 and Tti1, responds to growth factors and controls cytoskeletal organization, metabolism and survival.

## Interactions and regulation (reference wiring, genes placed by orthology)
- L-Leucine inhibits sesn2.
- sesn2 inhibits mios group (mios, seh1l, wdr24, wdr59, sec13).
- mios group inhibits depdc5/nprl2/nprl3.
- depdc5/nprl2/nprl3 inhibits rraga.
- rraga binds rragca/rragcb.
- L-Arginine inhibits castor1.
- castor1 inhibits mios group.
- castor1 binds castor2.
- slc7a5/122776682 [SLC7A5] binds slc3a2a/si:dkey-202g17.3/122783139 [SLC3A2].
- AMP activates prkaa1/prkaa2.
- prkaa1/prkaa2 activates the complex of tsc1b/tsc1a/tsc2 + tbc1d7 by phosphorylation.
- prkaa1/prkaa2 inhibits mtor by phosphorylation.
- The complex of tsc1b/tsc1a/tsc2 + tbc1d7 inhibits rhebl1/rheb.
- rhebl1/rheb activates mtor.
- mtor binds mlst8, telo2, rptor and tti1.
- mtor activates clip1b/clip1a, grb10b/grb10a, lpin2 group (lpin2, zgc:123305, 122772720 [LPIN], 122781221 [LPIN], 122783917 [LPIN]) and rps6kb1b/rps6kb1a/122771404 [RPS6KB] by phosphorylation.
- mtor inhibits ulk1b/ulk1a/ulk2 and 122769070 [EIF4EBP1]/122787050 [EIF4EBP1] by phosphorylation.
- telo2 binds tti1.
- 122769070 [EIF4EBP1]/122787050 [EIF4EBP1] inhibits eif4e2 group (eif4e2, eif4e1c, eif4eb, 122778175 [EIF4E]).
- rps6kb1b/rps6kb1a/122771404 [RPS6KB] activates eif4ba and rps6 by phosphorylation.
- The complex of stk11 + strada/stradb + cab39/cab39l/cab39l1 activates prkaa1/prkaa2 by phosphorylation.
- slc38a9 activates lamtor1 group (lamtor1, lamtor2, lamtor3, lamtor4, lamtor5).
- lamtor1 group activates the complex of rraga + rragca/rragcb.
- The complex of rraga + rragca/rragcb activates mtor.
- atp6v1ab group (atp6v1ab, atp6v1b2a, atp6v1c2, atp6v1c1b, atp6v1d, atp6v1e1b, atp6v1e1a, atp6v1f, atp6v1g1, atp6v1h, 122780170 [ATPeV1A], 122758472 [ATPeV1B], 122774433 [ATPeV1C]) activates lamtor1 group.
- fnip1 binds flcn.
- The complex of flcn + fnip1 activates the complex of rraga + rragca/rragcb.
- skp2 inhibits rraga by ubiquitination.
- rnf152 inhibits rraga by ubiquitination.
- wnt1 group (wnt1, wnt2, wnt2bb, wnt3, wnt3a, wnt4, wnt4b, wnt5b, wnt6b, wnt7ba, wnt7aa, wnt7bb, wnt7ab, wnt8b, wnt9a, wnt9b, wnt10a, wnt10b, wnt11, wnt16, 122768804 [WNT2], 122777292 [WNT5], 122778710 [WNT8], 122778736 [WNT8]) activates the complex of fzd1 group (fzd1, fzd2, fzd3a, fzd4, fzd5, fzd8a, fzd6, fzd10, fzd9b, 122765189 [FZD1_7], 122774355 [FZD1_7], 122772589 [FZD3], 122782405 [FZD5_8]) + lrp6/lrp5.
- The complex of fzd1 group + lrp6/lrp5 activates dvl2/122773679 [DVL].
- dvl2/122773679 [DVL] inhibits gsk3ba.
- gsk3ba activates the complex of tsc1b/tsc1a/tsc2 + tbc1d7 by phosphorylation.
- tnfa activates tnfrsf1a/si:ch211-112c15.8.
- tnfrsf1a/si:ch211-112c15.8 activates ikbkb.
- ikbkb inhibits the complex of tsc1b/tsc1a/tsc2 + tbc1d7 by phosphorylation.
- fzd1 group binds lrp6/lrp5.
- ddit4/122781566 [DDIT4] activates the complex of tsc1b/tsc1a/tsc2 + tbc1d7.
- deptor/si:dkeyp-97e7.9 inhibits mtor.
- ptenb/122781753 [PTEN] inhibits Phosphatidylinositol-3,4,5-trisphosphate by phosphorylation.
- Phosphatidylinositol-3,4,5-trisphosphate activates pdpk1b.
- pdpk1b activates akt1 group (akt1, akt2, akt3a, 122779817 [AKT]) by phosphorylation.
- akt1 group activates 122759323 [IKBKA]/122782266 [IKBKA].
- akt1 group inhibits akt1s1 and the complex of tsc1b/tsc1a/tsc2 + tbc1d7 by phosphorylation.
- akt1s1 inhibits rptor and mtor.
- 122759323 [IKBKA]/122782266 [IKBKA] activates mtor by phosphorylation.
- mtor binds 122769632 [RICTOR].
- mtor activates rhoaa group (rhoaa, rhoab, 122768583 [RHOA], 122777553 [RHOA], 122777573 [RHOA]), prkcab group (prkcab, prkcbb, prkcg, 122771238 [PRKCA], 122770953 [PRKCB]) and sgk2b/sgk1/si:ch211-195b13.1 by phosphorylation.
- 122769632 [RICTOR] binds mapkap1 and prr5a/122760015 [PRR5].
- igf1 group (igf1, insb, ins, 122776793 [IGF1]) activates igf1ra group (igf1ra, insra, 122772252 [IGF1R], 122780300 [INSR]).
- igf1ra group activates 122760214 [GRB2] and si:ch73-335l21.1/si:ch211-284e13.4.
- 122760214 [GRB2] activates sos2/122770819 [SOS].
- sos2/122770819 [SOS] activates 122775945 [HRAS]/122775750 [KRAS]/zgc:55558.
- 122775945 [HRAS]/122775750 [KRAS]/zgc:55558 activates braf/raf1a.
- braf/raf1a activates map2k1/map2k2a by phosphorylation.
- map2k1/map2k2a activates mapk1/mapk3 by phosphorylation.
- mapk1/mapk3 activates rps6ka3b group (rps6ka3b, rps6ka2, rps6kal, 122761345 [RPS6KA]) by phosphorylation.
- mapk1/mapk3 inhibits the complex of tsc1b/tsc1a/tsc2 + tbc1d7 by phosphorylation.
- rps6ka3b group inhibits the complex of tsc1b/tsc1a/tsc2 + tbc1d7 by phosphorylation.
- si:ch73-335l21.1/si:ch211-284e13.4 activates pik3cb group (pik3cb, pik3cd, pik3r1, 122769560 [PIK3CA_B_D], 122781096 [PIK3CA_B_D], 122764952 [PIK3R1_2_3]) by phosphorylation.
- pik3cb group activates Phosphatidylinositol-3,4,5-trisphosphate.
- pik3cb group activates mtor by phosphorylation.
- grb10b/grb10a inhibits igf1ra group.
- rps6kb1b/rps6kb1a/122771404 [RPS6KB] inhibits si:ch73-335l21.1/si:ch211-284e13.4 by phosphorylation.

## Genes
- 122768804: protein Wnt-2b-A-like [K00182]
- wnt2 (122775973): protein Wnt-2 [K00182]
- wnt2bb (122777290): wingless-type MMTV integration site family, member 2Bb [K00182]
- wnt3 (122759178): proto-oncogene Wnt-3 [K00312]
- wnt3a (122786490): protein Wnt-3a [K00312]
- wnt4 (122767579): protein Wnt-4a [K00408]
- wnt4b (122774208): wingless-type MMTV integration site family, member 4b [K00408]
- wnt5b (122766665): protein Wnt-5b isoform X1 [K00444]
- 122777292: protein Wnt-5a-like [K00444]
- wnt6b (122760557): protein Wnt-6 [K00445]
- wnt7ba (122766731): protein Wnt-7b [K00572]
- wnt7aa (122768761): wingless-type MMTV integration site family, member 7Aa [K00572]
- wnt7bb (122776044): protein Wnt-7b isoform X1 [K00572]
- wnt7ab (122776669): protein Wnt-7a [K00572]
- 122778710: protein Wnt-8a-like [K00714]
- 122778736: protein Wnt-8-like [K00714]
- wnt8b (122781513): protein Wnt-8b [K00714]
- pik3cb (122762441): phosphatidylinositol-4,5-bisphosphate 3-kinase catalytic subunit alpha/beta/delta [K00922; EC 2.7.1.153]
- 122769560: phosphatidylinositol-4,5-bisphosphate 3-kinase catalytic subunit alpha/beta/delta [K00922; EC 2.7.1.153]
- pik3cd (122777616): phosphatidylinositol-4,5-bisphosphate 3-kinase catalytic subunit alpha/beta/delta [K00922; EC 2.7.1.153]
- 122781096: phosphatidylinositol-4,5-bisphosphate 3-kinase catalytic subunit alpha/beta/delta [K00922; EC 2.7.1.153]
- wnt9a (122766535): LOW QUALITY PROTEIN: protein Wnt-9a [K01064]
- wnt9b (122784745): protein Wnt-9b [K01064]
- ptenb (122759073): phosphatidylinositol-3,4,5-trisphosphate 3-phosphatase and dual-specificity protein phosphatase PTEN [K01110; EC 3.1.3.16, 3.1.3.48, 3.1.3.67]
- 122781753: phosphatidylinositol-3,4,5-trisphosphate 3-phosphatase and dual-specificity protein phosphatase PTEN [K01110; EC 3.1.3.16, 3.1.3.48, 3.1.3.67]
- wnt10a (122765065): LOW QUALITY PROTEIN: protein Wnt-10a [K01357]
- wnt10b (122776587): protein Wnt-10b [K01357]
- wnt11 (122780039): protein Wnt-11 [K01384]
- wnt16 (122766409): protein Wnt-16 [K01558]
- atp6v1h (122775839): V-type H+-transporting ATPase subunit H [K02144]
- atp6v1ab (122777717): V-type H+-transporting ATPase subunit A [K02145; EC 7.1.2.2]
- 122780170: V-type H+-transporting ATPase subunit A [K02145; EC 7.1.2.2]
- 122758472: V-type proton ATPase subunit B, brain isoform-like [K02147]
- atp6v1b2a (122762708): V-type proton ATPase subunit B, kidney isoform [K02147]
- 122774433: V-type H+-transporting ATPase subunit C [K02148]
- atp6v1c2 (122783312): V-type H+-transporting ATPase subunit C [K02148]
- atp6v1c1b (122786163): V-type H+-transporting ATPase subunit C [K02148]
- atp6v1d (122784006): V-type H+-transporting ATPase subunit D [K02149]
- atp6v1e1b (122765725): V-type H+-transporting ATPase subunit E [K02150]
- atp6v1e1a (122775444): V-type H+-transporting ATPase subunit E [K02150]
- atp6v1f (122766422): V-type H+-transporting ATPase subunit F [K02151]
- atp6v1g1 (122758181): V-type H+-transporting ATPase subunit G [K02152]
- fzd2 (122784781): frizzled-2 [K02235]
- 122772589: frizzled-3-like [K02329]
- fzd3a (122784156): frizzled-3a [K02329]
- dvl2 (122766123): segment polarity protein dishevelled homolog DVL-2 isoform X1 [K02353]
- 122773679: segment polarity protein dishevelled homolog DVL-3-like isoform X1 [K02353]
- fzd4 (122773781): frizzled-4 [K02354]
- fzd5 (122765415): frizzled-5 [K02375]
- fzd8a (122767726): frizzled-8a [K02375]
- 122782405: frizzled-8-like [K02375]
- fzd6 (122775072): frizzled-6 [K02376]
- 122765189: frizzled-7-A-like [K02432]
- fzd1 (122774102): frizzled-1 [K02432]
- 122774355: uncharacterized protein LOC122774355 isoform X1 [K02432]
- pik3r1 (122758161): phosphatidylinositol 3-kinase regulatory subunit alpha isoform X1 [K02649]
- 122764952: phosphatidylinositol 3-kinase regulatory subunit gamma isoform X1 [K02649]
- 122771238: protein kinase C alpha type-like [K02677; EC 2.7.11.13]
- prkcab (122785514): protein kinase C alpha type isoform X1 [K02677; EC 2.7.11.13]
- 122775945: GTPase HRas [K02833]
- fzd10 (122769025): frizzled-10 [K02842]
- fzd9b (122774011): frizzled-9b [K02842]
- rps6 (122771640): small subunit ribosomal protein S6e [K02991]
- lrp6 (122766451): low density lipoprotein receptor-related protein 5/6 [K03068]
- lrp5 (122775743): low density lipoprotein receptor-related protein 5/6 [K03068]
- gsk3ba (122760694): glycogen synthase kinase-3 beta isoform X1 [K03083; EC 2.7.11.26]
- 122770819: son of sevenless [K03099]
- sos2 (122782851): son of sevenless [K03099]
- tnfa (122786071): tumor necrosis factor a (TNF superfamily, member 2) [K03156]
- tnfrsf1a (122774113): tumor necrosis factor receptor superfamily member 1A isoform X1 [K03158]
- si:ch211-112c15.8 (122777868): tumor necrosis factor receptor superfamily member 25 [K03158]
- wnt1 (122776588): protein Wnt-1 [K03209]
- eif4ba (122775580): eukaryotic translation initiation factor 4Ba isoform X1 [K03258]
- eif4e2 (122770821): eukaryotic translation initiation factor 4E type 2 isoform X1 [K03259]
- 122778175: eukaryotic translation initiation factor 4E-1A-like [K03259]
- eif4e1c (122782326): eukaryotic translation initiation factor 4E family member 1c [K03259]
- eif4eb (122782412): eukaryotic translation initiation factor 4eb [K03259]
- skp2 (122758576): F-box and leucine-rich repeat protein 1 (S-phase kinase-associated protein 2) [K03875]
- 122760214: growth factor receptor-bound protein 2-like [K04364]
- braf (122766159): serine/threonine-protein kinase B-raf isoform X1 [K04365; EC 2.7.11.1]
- raf1a (122776778): raf-1 proto-oncogene, serine/threonine kinase a isoform X1 [K04366; EC 2.7.11.1]
- map2k1 (122775740): dual specificity mitogen-activated protein kinase kinase 1 [K04368; EC 2.7.12.2]
- map2k2a (122781086): dual specificity mitogen-activated protein kinase kinase 2a [K04369; EC 2.7.12.2]
- lamtor3 (122782798): ragulator complex protein LAMTOR3 [K04370]
- mapk1 (122769688): mitogen-activated protein kinase 1 [K04371; EC 2.7.11.24]
- mapk3 (122784921): mitogen-activated protein kinase 3 [K04371; EC 2.7.11.24]
- 122761345: ribosomal protein S6 kinase alpha-1-like isoform X1 [K04373; EC 2.7.11.1]
- rps6ka3b (122772036): ribosomal protein S6 kinase alpha-3 [K04373; EC 2.7.11.1]
- rps6ka2 (122772729): ribosomal protein S6 kinase alpha-2 isoform X1 [K04373; EC 2.7.11.1]
- rps6kal (122778271): ribosomal protein S6 kinase alpha-6 [K04373; EC 2.7.11.1]
- akt1 (122762191): RAC-alpha serine/threonine-protein kinase isoform X1 [K04456; EC 2.7.11.1]
- akt2 (122773275): RAC-beta serine/threonine-protein kinase [K04456; EC 2.7.11.1]
- 122779817: RAC-beta serine/threonine-protein kinase-like [K04456; EC 2.7.11.1]
- akt3a (122781615): RAC-gamma serine/threonine-protein kinase isoform X1 [K04456; EC 2.7.11.1]
- 122759323: inhibitor of nuclear factor kappa-B kinase subunit alpha-like isoform X1 [K04467; EC 2.7.11.10]
- 122782266: inhibitor of nuclear factor kappa-B kinase subunit alpha-like [K04467; EC 2.7.11.10]
- 122768583: LOW QUALITY PROTEIN: transforming protein RhoA-like [K04513]
- rhoaa (122776880): rho-related GTP-binding protein RhoA-A [K04513]
- rhoab (122777405): rho-related GTP-binding protein RhoA-B [K04513]
- 122777553: rho-related GTP-binding protein RhoA-D [K04513]
- 122777573: rho-related GTP-binding protein RhoA-C-like [K04513]
- insb (122778685): preproinsulin b isoform X1 [K04526]
- ins (122779138): insulin [K04526]
- insra (122768741): insulin receptor a [K04527; EC 2.7.10.1]
- 122780300: insulin receptor-like [K04527; EC 2.7.10.1]
- 122771404: ribosomal protein S6 kinase beta-2-like isoform X1 [K04688; EC 2.7.11.1]
- rps6kb1b (122773489): ribosomal protein S6 kinase beta-1 [K04688; EC 2.7.11.1]
- rps6kb1a (122779606): ribosomal protein S6 kinase beta-1 isoform X1 [K04688; EC 2.7.11.1]
- 122772252: insulin-like growth factor 1 receptor [K05087; EC 2.7.10.1]
- igf1ra (122775584): insulin-like growth factor 1a receptor [K05087; EC 2.7.10.1]
- igf1 (122766078): insulin-like growth factor I [K05459]
- 122776793: insulin-like growth factor I-A [K05459]
- pdpk1b (122758972): 3-phosphoinositide-dependent protein kinase 1 [K06276; EC 2.7.11.1]
- slc3a2a (122767042): solute carrier family 3 member 2a [K06519]
- si:dkey-202g17.3 (122773839): 4F2 cell-surface antigen heavy chain isoform X1 [K06519]
- 122783139: 4F2 cell-surface antigen heavy chain-like [K06519]
- prkaa1 (122758358): 5'-AMP-activated protein kinase catalytic subunit alpha-1 isoform X1 [K07198; EC 2.7.11.31]
- prkaa2 (122780667): 5'-AMP-activated protein kinase catalytic subunit alpha-2 isoform X1 [K07198; EC 2.7.11.31]
- mtor (122776781): serine/threonine-protein kinase mTOR isoform X1 [K07203; EC 2.7.11.1]
- rptor (122770871): regulatory associated protein of mTOR [K07204]
- 122769070: eukaryotic translation initiation factor 4E-binding protein 1-like [K07205]
- 122787050: eukaryotic translation initiation factor 4E-binding protein 1-like [K07205]
- tsc1b (122758312): tuberous sclerosis 1 [K07206]
- tsc1a (122769569): tuberous sclerosis 1 [K07206]
- tsc2 (122770774): tuberous sclerosis 2 [K07207]
- rhebl1 (122767802): Ras homolog enriched in brain [K07208]
- rheb (122775636): Ras homolog enriched in brain [K07208]
- ikbkb (122768945): inhibitor of nuclear factor kappa-B kinase subunit beta isoform X1 [K07209; EC 2.7.11.10]
- stk11 (122768115): serine/threonine-protein kinase STK11 isoform X1 [K07298; EC 2.7.11.1]
- 122775750: GTPase KRas [K07827]
- zgc:55558 (122785922): GTPase KRas [K07827]
- mlst8 (122759428): target of rapamycin complex subunit LST8 [K08266]
- 122769632: rapamycin-insensitive companion of mTOR [K08267]
- ulk2 (122773313): serine/threonine-protein kinase ULK2 [K08269; EC 2.7.11.1]
- ddit4 (122759213): DNA-damage-inducible transcript 4 [K08270]
- 122781566: DNA-damage-inducible transcript 4 [K08270]
- strada (122784983): STE20-related kinase adapter protein alpha isoform X1 [K08271]
- cab39 (122764793): calcium binding protein 39 [K08272]
- cab39l (122765134): calcium binding protein 39 [K08272]
- cab39l1 (122778677): calcium binding protein 39 [K08272]
- flcn (122775219): folliculin [K09594]
- clip1b (122758007): CAP-Gly domain-containing linker protein 1 isoform X1 [K10421]
- clip1a (122769141): CAP-Gly domain-containing linker protein 1 isoform X1 [K10421]
- telo2 (122759153): telomere length regulation protein [K11137]
- sgk2b (122775081): serine/threonine-protein kinase Sgk2b [K13302; EC 2.7.11.1]
- sgk1 (122784132): serine/threonine-protein kinase Sgk1 isoform X1 [K13302; EC 2.7.11.1]
- si:ch211-195b13.1 (122786220): STKc_SGK domain-containing protein isoform X1 [K13302; EC 2.7.11.1]
- slc7a5 (122775577): solute carrier family 7 (L-type amino acid transporter), member 5 [K13780]
- 122776682: solute carrier family 7 (L-type amino acid transporter), member 5 [K13780]
- sec13 (122768459): protein SEC13 homolog [K14004]
- seh1l (122775146): nucleoporin SEH1 isoform X1 [K14299]
- slc38a9 (122758596): solute carrier family 38 (sodium-coupled neutral amino acid transporter), member 9 [K14995]
- rnf152 (122769473): E3 ubiquitin-protein ligase RNF152 [K15705; EC 2.3.2.27]
- lpin2 (122767923): phosphatidate phosphatase LPIN2 [K15728; EC 3.1.3.4]
- zgc:123305 (122768389): zgc:123305 isoform X1 [K15728; EC 3.1.3.4]
- 122772720: phosphatidate phosphatase LPIN1-like isoform X1 [K15728; EC 3.1.3.4]
- 122781221: phosphatidate phosphatase LPIN2-like isoform X1 [K15728; EC 3.1.3.4]
- 122783917: phosphatidate phosphatase LPIN1-like isoform X1 [K15728; EC 3.1.3.4]
- si:ch73-335l21.1 (122766369): insulin receptor substrate 1 [K16172]
- si:ch211-284e13.4 (122779291): insulin receptor substrate 1 [K16172]
- akt1s1 (122785717): proline-rich AKT1 substrate 1 [K16184]
- rraga (122780240): Ras-related GTP-binding protein A/B [K16185]
- rragca (122774967): Ras-related GTP-binding protein C/D [K16186]
- rragcb (122786113): Ras-related GTP-binding protein C/D [K16186]
- lamtor5 (122777134): ragulator complex protein LAMTOR5 [K16344]
- stradb (122765603): STE20-related kinase adapter protein beta isoform X1 [K17532]
- 122770953: LOW QUALITY PROTEIN: protein kinase C beta type-like [K19662; EC 2.7.11.13]
- prkcbb (122784934): protein kinase C beta type isoform X1 [K19662; EC 2.7.11.13]
- prkcg (122774138): protein kinase C gamma type [K19663; EC 2.7.11.13]
- grb10b (122774664): growth factor receptor-bound protein 10 [K20064]
- grb10a (122786315): growth factor receptor-bound protein 10 [K20064]
- sesn2 (122786602): sestrin 2 [K20394]
- tbc1d7 (122780608): TBC1 domain family member 7 [K20396]
- lamtor1 (122773860): ragulator complex protein LAMTOR1 [K20397]
- lamtor2 (122774196): ragulator complex protein LAMTOR2 [K20398]
- lamtor4 (122766423): ragulator complex protein LAMTOR4 [K20399]
- fnip1 (122779493): folliculin-interacting protein 1 [K20400]
- si:dkeyp-97e7.9 (122768844): DEP domain-containing mTOR-interacting protein [K20402]
- deptor (122774261): DEP domain-containing mTOR-interacting protein [K20402]
- tti1 (122777785): TELO2-interacting protein 1 [K20403]
- depdc5 (122768605): SEA/GATOR complex protein SEA1/DEPDC5 [K20404]
- nprl2 (122768667): nitrogen permease regulator 2 [K20405]
- nprl3 (122785715): nitrogen permease regulator 3 [K20406]
- mios (122774759): SEA/GATOR complex protein SEA4/MIOS [K20407]
- wdr24 (122759237): SEA/GATOR complex protein SEA2/WDR24 [K20408]
- wdr59 (122772443): SEA/GATOR complex protein SEA3/WDR59 [K20409]
- mapkap1 (122762404): target of rapamycin complex 2 subunit MAPKAP1/AVO1 [K20410]
- 122760015: proline-rich protein 5 [K20411]
- prr5a (122776195): proline-rich protein 5 [K20411]
- ulk1b (122758278): serine/threonine-protein kinase ULK1 isoform X1 [K21357; EC 2.7.11.1]
- ulk1a (122770117): serine/threonine-protein kinase ULK1a isoform X1 [K21357; EC 2.7.11.1]
- castor1 (122769684): cytosolic arginine sensor for mTORC1 subunit 1 [K23080]
- castor2 (122779194): cytosolic arginine sensor for mTORC1 subunit 2 [K23081]
